Organism: Utricularia gibba
Source: MapMan bin assignment (PLAZA 5.0)

Genes assigned to this bin (1):
- unitig_26.g9426

MapMan bin: Amino acid metabolism > biosynthesis > aspartate family > aspartate-derived amino acids > lysine > hydroxy-tetrahydrodihydrodipicolinate synthase
Identifier: 4.1.2.2.3.1
Parent bin: Amino acid metabolism > biosynthesis > aspartate family > aspartate-derived amino acids > lysine
